One subsystem of EMBL GEMs Bacillus solani FJAT 18043, a genome-scale metabolic model of Bacillus solani FJAT 18043: 3 reactions and 8 genes.
The model file names no subsystems; reactions are grouped by the subsystem or pathway that their identifiers have in BiGG, VMH, KEGG or MetaCyc, so a group may be only a fragment of its pathway.

1. Inositol 2-dehydrogenase, EC 1.1.1.18
   Myo-Inositol + NAD+ -> H+ + NADH + 2-Inosose  (cytosol)
   Genes: WP_056683236.1 or WP_056683241.1 or WP_056686335.1

2. 3-oxoacid CoA-transferase (Succinyl-CoA: acetoacetate), EC 2.8.3.5
   Acetoacetate + Succinyl-CoA -> Acetoacetyl-CoA + Succinate  (cytosol)
   Genes: WP_053476885.1 and WP_053476886.1

3. Fumarate reductase / succinate dehydrogenase (irreversible) (periplasmic, membrane potential dissipating)
   Menaquinone 8 [cytosol] + Succinate [cytosol] + 2 H+ [periplasm] -> Fumarate [cytosol] + 2 H+ [cytosol] + Menaquinol 8 [cytosol]
   Genes: WP_053475927.1 and WP_053475928.1 and WP_053475929.1

Genes: WP_053475927.1, WP_053475928.1, WP_053475929.1, WP_056683236.1, WP_056683241.1, WP_056686335.1, WP_053476885.1, WP_053476886.1

Subsystem: Central Metabolism